# Lipoic acid metabolism - Thermus antranikianii
KEGG pathway tant00785
Organism: Thermus antranikianii (Prokaryotes > Bacteria > Deinococcota > Thermus)
The steps and any description are KEGG's general ones. This genome's genes are matched to them by orthology.
Class: Metabolism > Metabolism of cofactors and vitamins

## Pyruvate oxidation, pyruvate => acetyl-CoA (module M00307, complete in this genome)
(1) Pyruvate + Thiamin diphosphate => 2-(alpha-Hydroxyethyl)thiamine diphosphate. Pyruvate + Thiamin diphosphate <=> 2-(alpha-Hydroxyethyl)thiamine diphosphate + CO2 (R00014, EC 1.2.4.1). Catalysed by pyruvate dehydrogenase E1 component subunit alpha: pdhA (KNN15_11520); pyruvate dehydrogenase E1 component subunit beta: KNN15_11515; pyruvate dehydrogenase E1 component: aceE (KNN15_04730).
(2) 2-(alpha-Hydroxyethyl)thiamine diphosphate + Enzyme N6-(lipoyl)lysine <=> [Dihydrolipoyllysine-residue acetyltransferase] S-acetyldihydrolipoyllysine + Thiamin diphosphate (R03270, EC 1.2.4.1). Catalysed by pyruvate dehydrogenase E1 component subunit alpha: pdhA; pyruvate dehydrogenase E1 component subunit beta: KNN15_11515; pyruvate dehydrogenase E1 component: aceE.
(3) [Dihydrolipoyllysine-residue acetyltransferase] S-acetyldihydrolipoyllysine => Acetyl-CoA + Enzyme N6-(dihydrolipoyl)lysine. Acetyl-CoA + Enzyme N6-(dihydrolipoyl)lysine <=> CoA + [Dihydrolipoyllysine-residue acetyltransferase] S-acetyldihydrolipoyllysine (R02569, EC 2.3.1.12). Catalysed by pyruvate dehydrogenase E2 component (dihydrolipoyllysine-residue acetyltransferase): KNN15_04735.
- Alternative to steps 1-3: Pyruvate => Acetyl-CoA. Pyruvate + CoA + NAD+ <=> Acetyl-CoA + CO2 + NADH + H+ (R00209, EC 1.2.1.104). Catalysed by pyruvate dehydrogenase E1 component subunit alpha: pdhA; pyruvate dehydrogenase E1 component subunit beta: KNN15_11515; pyruvate dehydrogenase E1 component: aceE; dihydrolipoyl dehydrogenase: lpdA (KNN15_05380), lpdA (KNN15_05550); pyruvate dehydrogenase E2 component (dihydrolipoyllysine-residue acetyltransferase): KNN15_04735. Alternatively: 2 Reduced ferredoxin + Acetyl-CoA + CO2 + 2 H+ <=> 2 Oxidized ferredoxin + Pyruvate + CoA (R01196, EC 1.2.7.1). Catalysed by pyruvate-ferredoxin/flavodoxin oxidoreductase: nifJ (KNN15_11300). Alternatively: Pyruvate + CoA + Oxidized flavodoxin <=> Acetyl-CoA + CO2 + Reduced flavodoxin (R10866, EC 1.2.8.1). Catalysed by pyruvate-ferredoxin/flavodoxin oxidoreductase: nifJ.
(4) Enzyme N6-(dihydrolipoyl)lysine <=> Enzyme N6-(lipoyl)lysine. Enzyme N6-(dihydrolipoyl)lysine + NAD+ <=> Enzyme N6-(lipoyl)lysine + NADH + H+ (R07618, EC 1.8.1.4). Catalysed by dihydrolipoyl dehydrogenase: lpdA.

## Lipoic acid biosynthesis, plants and bacteria, octanoyl-ACP => dihydrolipoyl-E2/H (module M00881, complete in this genome)
(1) Octanoyl-[acp] => [Lipoyl-carrier protein E2]-N6-octanoyl-L-lysine. Octanoyl-[acp] + Lipoyl-carrier protein E2 <=> [Lipoyl-carrier protein E2]-N6-octanoyl-L-lysine + Acyl-carrier protein (R12427, EC 2.3.1.181). Catalysed by lipoyl(octanoyl) transferase: lipB (KNN15_05350).
(2) [Lipoyl-carrier protein E2]-N6-octanoyl-L-lysine => Enzyme N6-(dihydrolipoyl)lysine. [Lipoyl-carrier protein E2]-N6-octanoyl-L-lysine + [Fe-S] cluster scaffold protein carrying a [4Fe-4S]2+ cluster + 2 S-Adenosyl-L-methionine + 2 Reduced [2Fe-2S] ferredoxin + 8 H+ <=> Enzyme N6-(dihydrolipoyl)lysine + [Fe-S] cluster scaffold protein + 2 Hydrogen sulfide + 4 Fe2+ + 2 L-Methionine + 2 5'-Deoxyadenosine + 2 Oxidized [2Fe-2S] ferredoxin (R12423, EC 2.8.1.8). Catalysed by lipoyl synthase: lipA (KNN15_05355).
(3) From the substrate of step 1: Octanoyl-[acp] => [Glycine cleavage system H]-N6-octanoyl-L-lysine. Octanoyl-[acp] + Glycine cleavage system H <=> [Glycine cleavage system H]-N6-octanoyl-L-lysine + Acyl-carrier protein (R12428, EC 2.3.1.181). Catalysed by lipoyl(octanoyl) transferase: lipB.
(4) [Glycine cleavage system H]-N6-octanoyl-L-lysine => Dihydrolipoylprotein. [Glycine cleavage system H]-N6-octanoyl-L-lysine + [Fe-S] cluster scaffold protein carrying a [4Fe-4S]2+ cluster + 2 S-Adenosyl-L-methionine + 2 Reduced [2Fe-2S] ferredoxin + 8 H+ <=> Dihydrolipoylprotein + [Fe-S] cluster scaffold protein + 2 Hydrogen sulfide + 4 Fe2+ + 2 L-Methionine + 2 5'-Deoxyadenosine + 2 Oxidized [2Fe-2S] ferredoxin (R12424, EC 2.8.1.8). Catalysed by lipoyl synthase: lipA.

## Glycine cleavage system (module M00621, complete in this genome)
(1) Glycine + Lipoylprotein <=> [Protein]-S8-aminomethyldihydrolipoyllysine + CO2 (R03425, EC 1.4.4.2). Catalysed by glycine cleavage system P protein (glycine dehydrogenase) subunit 1: gcvPA (KNN15_08465); glycine cleavage system P protein (glycine dehydrogenase) subunit 2: gcvPB (KNN15_08470).
(2) [Protein]-S8-aminomethyldihydrolipoyllysine + Tetrahydrofolate <=> Dihydrolipoylprotein + 5,10-Methylenetetrahydrofolate + Ammonia (R04125, EC 2.1.2.10). Catalysed by glycine cleavage system T protein (aminomethyltransferase): gcvT (KNN15_08455).
(3) Dihydrolipoylprotein <=> Lipoylprotein. Dihydrolipoylprotein + NAD+ <=> Lipoylprotein + NADH + H+ (R03815, EC 1.8.1.4). Catalysed by dihydrolipoyl dehydrogenase: lpdA.
(4) From the substrate of step 2: Glycine + Tetrahydrofolate => Ammonia + 5,10-Methylenetetrahydrofolate. Glycine + Tetrahydrofolate + NAD+ <=> 5,10-Methylenetetrahydrofolate + Ammonia + CO2 + NADH + H+ (R01221, EC 1.4.1.27). Catalysed by glycine cleavage system P protein (glycine dehydrogenase) subunit 1: gcvPA; glycine cleavage system P protein (glycine dehydrogenase) subunit 2: gcvPB; dihydrolipoyl dehydrogenase: lpdA; glycine cleavage system T protein (aminomethyltransferase): gcvT; glycine cleavage system H protein: gcvH (KNN15_08460).

## Further reactions
- Links Enzyme N6-(dihydrolipoyl)lysine + 2-Methylpropanoyl-CoA and [Dihydrolipoyllysine-residue (2-methylpropanoyl)transferase] S-(2-methylpropanoyl)dihydrolipoyllysine. 2-Methylpropanoyl-CoA + Enzyme N6-(dihydrolipoyl)lysine <=> CoA + [Dihydrolipoyllysine-residue (2-methylpropanoyl)transferase] S-(2-methylpropanoyl)dihydrolipoyllysine (R02662, EC 2.3.1.168). Catalysed by 2-oxoisovalerate dehydrogenase E2 component (dihydrolipoyl transacylase): KNN15_05385.
- Links Enzyme N6-(dihydrolipoyl)lysine + (S)-2-Methylbutanoyl-CoA and [Dihydrolipoyllysine-residue (2-methylpropanoyl)transferase] S-(2-methylbutanoyl)dihydrolipoyllysine. (S)-2-Methylbutanoyl-CoA + Enzyme N6-(dihydrolipoyl)lysine <=> CoA + [Dihydrolipoyllysine-residue (2-methylpropanoyl)transferase] S-(2-methylbutanoyl)dihydrolipoyllysine (R03174, EC 2.3.1.168). Catalysed by 2-oxoisovalerate dehydrogenase E2 component (dihydrolipoyl transacylase): KNN15_05385.
- Links Enzyme N6-(dihydrolipoyl)lysine + 3-Methylbutanoyl-CoA and [Dihydrolipoyllysine-residue (2-methylpropanoyl)transferase] S-(3-methylbutanoyl)dihydrolipoyllysine. 3-Methylbutanoyl-CoA + Enzyme N6-(dihydrolipoyl)lysine <=> CoA + [Dihydrolipoyllysine-residue (2-methylpropanoyl)transferase] S-(3-methylbutanoyl)dihydrolipoyllysine (R04097, EC 2.3.1.168). Catalysed by 2-oxoisovalerate dehydrogenase E2 component (dihydrolipoyl transacylase): KNN15_05385.
- 2-Oxoglutarate + Thiamin diphosphate => 3-Carboxy-1-hydroxypropyl-ThPP. 2-Oxoglutarate + Thiamin diphosphate <=> 3-Carboxy-1-hydroxypropyl-ThPP + CO2 (R00621, EC 1.2.4.2). Catalysed by 2-oxoglutarate dehydrogenase E1 component: KNN15_05540.
- 3-Carboxy-1-hydroxypropyl-ThPP + Enzyme N6-(lipoyl)lysine <=> [Dihydrolipoyllysine-residue succinyltransferase] S-succinyldihydrolipoyllysine + Thiamin diphosphate (R03316, EC 1.2.4.2). Catalysed by 2-oxoglutarate dehydrogenase E1 component: KNN15_05540.
- Links Thiamin diphosphate + 3-Methyl-2-oxobutanoic acid and 2-Methyl-1-hydroxypropyl-ThPP. 3-Methyl-2-oxobutanoic acid + Thiamin diphosphate <=> 2-Methyl-1-hydroxypropyl-ThPP + CO2 (R07599, EC 1.2.4.4). Catalysed by 2-oxoisovalerate dehydrogenase E1 component subunit alpha: KNN15_05405; 2-oxoisovalerate dehydrogenase E1 component subunit beta: KNN15_05400.
- Links 2-Methyl-1-hydroxypropyl-ThPP + Enzyme N6-(lipoyl)lysine and Thiamin diphosphate + [Dihydrolipoyllysine-residue (2-methylpropanoyl)transferase] S-(2-methylpropanoyl)dihydrolipoyllysine. 2-Methyl-1-hydroxypropyl-ThPP + Enzyme N6-(lipoyl)lysine <=> [Dihydrolipoyllysine-residue (2-methylpropanoyl)transferase] S-(2-methylpropanoyl)dihydrolipoyllysine + Thiamin diphosphate (R07600, EC 1.2.4.4). Catalysed by 2-oxoisovalerate dehydrogenase E1 component subunit alpha: KNN15_05405; 2-oxoisovalerate dehydrogenase E1 component subunit beta: KNN15_05400.
- Links Thiamin diphosphate + 4-Methyl-2-oxopentanoate and 3-Methyl-1-hydroxybutyl-ThPP. 4-Methyl-2-oxopentanoate + Thiamin diphosphate <=> 3-Methyl-1-hydroxybutyl-ThPP + CO2 (R07601, EC 1.2.4.4). Catalysed by 2-oxoisovalerate dehydrogenase E1 component subunit alpha: KNN15_05405; 2-oxoisovalerate dehydrogenase E1 component subunit beta: KNN15_05400.
- Links 3-Methyl-1-hydroxybutyl-ThPP + Enzyme N6-(lipoyl)lysine and Thiamin diphosphate + [Dihydrolipoyllysine-residue (2-methylpropanoyl)transferase] S-(3-methylbutanoyl)dihydrolipoyllysine. 3-Methyl-1-hydroxybutyl-ThPP + Enzyme N6-(lipoyl)lysine <=> [Dihydrolipoyllysine-residue (2-methylpropanoyl)transferase] S-(3-methylbutanoyl)dihydrolipoyllysine + Thiamin diphosphate (R07602, EC 1.2.4.4). Catalysed by 2-oxoisovalerate dehydrogenase E1 component subunit alpha: KNN15_05405; 2-oxoisovalerate dehydrogenase E1 component subunit beta: KNN15_05400.
- Links Thiamin diphosphate + (S)-3-Methyl-2-oxopentanoic acid and 2-Methyl-1-hydroxybutyl-ThPP. (S)-3-Methyl-2-oxopentanoic acid + Thiamin diphosphate <=> 2-Methyl-1-hydroxybutyl-ThPP + CO2 (R07603, EC 1.2.4.4). Catalysed by 2-oxoisovalerate dehydrogenase E1 component subunit alpha: KNN15_05405; 2-oxoisovalerate dehydrogenase E1 component subunit beta: KNN15_05400.
- Links 2-Methyl-1-hydroxybutyl-ThPP + Enzyme N6-(lipoyl)lysine and Thiamin diphosphate + [Dihydrolipoyllysine-residue (2-methylpropanoyl)transferase] S-(2-methylbutanoyl)dihydrolipoyllysine. 2-Methyl-1-hydroxybutyl-ThPP + Enzyme N6-(lipoyl)lysine <=> [Dihydrolipoyllysine-residue (2-methylpropanoyl)transferase] S-(2-methylbutanoyl)dihydrolipoyllysine + Thiamin diphosphate (R07604, EC 1.2.4.4). Catalysed by 2-oxoisovalerate dehydrogenase E1 component subunit alpha: KNN15_05405; 2-oxoisovalerate dehydrogenase E1 component subunit beta: KNN15_05400.
- [Dihydrolipoyllysine-residue succinyltransferase] S-glutaryldihydrolipoyllysine => Enzyme N6-(dihydrolipoyl)lysine + Glutaryl-CoA. Glutaryl-CoA + Enzyme N6-(dihydrolipoyl)lysine <=> CoA + [Dihydrolipoyllysine-residue succinyltransferase] S-glutaryldihydrolipoyllysine (R02571, EC 2.3.1.61). Catalysed by 2-oxoglutarate dehydrogenase E2 component (dihydrolipoamide succinyltransferase): odhB (KNN15_05545).
- [Dihydrolipoyllysine-residue succinyltransferase] S-succinyldihydrolipoyllysine => Succinyl-CoA + Enzyme N6-(dihydrolipoyl)lysine. Succinyl-CoA + Enzyme N6-(dihydrolipoyl)lysine <=> CoA + [Dihydrolipoyllysine-residue succinyltransferase] S-succinyldihydrolipoyllysine (R02570, EC 2.3.1.61). Catalysed by 2-oxoglutarate dehydrogenase E2 component (dihydrolipoamide succinyltransferase): odhB.

## Modules complete in this genome
- Glycine cleavage system (M00621)
- Pyruvate oxidation, pyruvate => acetyl-CoA (M00307)
- Lipoic acid biosynthesis, plants and bacteria, octanoyl-ACP => dihydrolipoyl-E2/H (M00881)
